A KEGG organism pathway
Organism: Streptococcus sp. NPS 308 (Prokaryotes > Bacteria > Bacilli > Streptococcus)
Genes are placed on KEGG's reference pathway by orthology. The organism may not use every step.

Reaction sequence 1
Step 1: alpha-D-Glucose => alpha-D-Glucose 6-phosphate. ATP + alpha-D-Glucose <=> ADP + alpha-D-Glucose 6-phosphate (R01786, EC 2.7.1.2). Catalysed by glucokinase: glcK (SNAG_0658).
Step 2: alpha-D-Glucose 6-phosphate <=> D-Fructose 6-phosphate (R13199, EC 5.3.1.9). Catalysed by glucose-6-phosphate isomerase: pgi (SNAG_0205).
Step 3: D-Fructose 6-phosphate => D-Fructose 1,6-bisphosphate. ATP + D-Fructose 6-phosphate <=> ADP + D-Fructose 1,6-bisphosphate (R00756, EC 2.7.1.11). Catalysed by 6-phosphofructokinase 1: pfkA (SNAG_1149).
Step 4: D-Fructose 1,6-bisphosphate <=> Glycerone phosphate + D-Glyceraldehyde 3-phosphate (R01068, EC 4.1.2.13). Catalysed by fructose-bisphosphate aldolase, class II: fba (SNAG_1398).
Step 5: Glycerone phosphate <=> D-Glyceraldehyde 3-phosphate. D-Glyceraldehyde 3-phosphate <=> Glycerone phosphate (R01015, EC 5.3.1.1). Catalysed by triosephosphate isomerase (TIM): tpiA (SNAG_1421).
Step 6: D-Glyceraldehyde 3-phosphate <=> 3-Phospho-D-glyceroyl phosphate. D-Glyceraldehyde 3-phosphate + Orthophosphate + NAD+ <=> 3-Phospho-D-glyceroyl phosphate + NADH + H+ (R01061, EC 1.2.1.12). Catalysed by glyceraldehyde 3-phosphate dehydrogenase (phosphorylating): gap (SNAG_0260).
Step 7: 3-Phospho-D-glyceroyl phosphate <=> 3-Phospho-D-glycerate. ATP + 3-Phospho-D-glycerate <=> ADP + 3-Phospho-D-glyceroyl phosphate (R01512, EC 2.7.2.3). Catalysed by phosphoglycerate kinase: pgk (SNAG_0387).
Step 8: 3-Phospho-D-glycerate <=> 2-Phospho-D-glycerate. 2-Phospho-D-glycerate <=> 3-Phospho-D-glycerate (R01518, EC 5.4.2.11). Catalysed by 2,3-bisphosphoglycerate-dependent phosphoglycerate mutase: gpmA_1 (SNAG_0571).
Step 9: 2-Phospho-D-glycerate <=> Phosphoenolpyruvate. 2-Phospho-D-glycerate <=> Phosphoenolpyruvate + H2O (R00658, EC 4.2.1.11). Catalysed by enolase 1/2/3: eno (SNAG_0977).
Step 10: Phosphoenolpyruvate => Pyruvate. ATP + Pyruvate <=> ADP + Phosphoenolpyruvate (R00200, EC 2.7.1.40). Catalysed by pyruvate kinase: pyk (SNAG_1148).

Reaction sequence 2
Step 1: Pyruvate + Thiamin diphosphate => 2-(alpha-Hydroxyethyl)thiamine diphosphate. Pyruvate + Thiamin diphosphate <=> 2-(alpha-Hydroxyethyl)thiamine diphosphate + CO2 (R00014, EC 1.2.4.1). Catalysed by pyruvate dehydrogenase E1 component subunit alpha: acoA (SNAG_0993); pyruvate dehydrogenase E1 component subunit beta: bfmBAB (SNAG_0994).
Step 2: 2-(alpha-Hydroxyethyl)thiamine diphosphate + Enzyme N6-(lipoyl)lysine <=> [Dihydrolipoyllysine-residue acetyltransferase] S-acetyldihydrolipoyllysine + Thiamin diphosphate (R03270, EC 1.2.4.1). Catalysed by pyruvate dehydrogenase E1 component subunit alpha: acoA; pyruvate dehydrogenase E1 component subunit beta: bfmBAB.
Step 3: [Dihydrolipoyllysine-residue acetyltransferase] S-acetyldihydrolipoyllysine <=> Acetyl-CoA + Enzyme N6-(dihydrolipoyl)lysine. Acetyl-CoA + Enzyme N6-(dihydrolipoyl)lysine <=> CoA + [Dihydrolipoyllysine-residue acetyltransferase] S-acetyldihydrolipoyllysine (R02569, EC 2.3.1.12). Catalysed by pyruvate dehydrogenase E2 component (dihydrolipoyllysine-residue acetyltransferase): pdhC (SNAG_0995).
* Alternative to steps 1-3: Pyruvate => Acetyl-CoA. Pyruvate + CoA + NAD+ <=> Acetyl-CoA + CO2 + NADH + H+ (R00209, EC 1.2.1.104). Catalysed by pyruvate dehydrogenase E1 component subunit alpha: acoA; pyruvate dehydrogenase E1 component subunit beta: bfmBAB; dihydrolipoyl dehydrogenase: SNAG_0996; pyruvate dehydrogenase E2 component (dihydrolipoyllysine-residue acetyltransferase): pdhC.
Step 4: Enzyme N6-(dihydrolipoyl)lysine <=> Enzyme N6-(lipoyl)lysine. Enzyme N6-(dihydrolipoyl)lysine + NAD+ <=> Enzyme N6-(lipoyl)lysine + NADH + H+ (R07618, EC 1.8.1.4). Catalysed by dihydrolipoyl dehydrogenase: SNAG_0996.

Further reactions
* alpha-D-Glucose <=> beta-D-Glucose (R01602, EC 5.1.3.3). Catalysed by aldose 1-epimerase: mro (SNAG_0119).
* beta-D-Glucose => beta-D-Glucose 6-phosphate. ATP + beta-D-Glucose <=> ADP + beta-D-Glucose 6-phosphate (R01600, EC 2.7.1.2). Catalysed by glucokinase: glcK.
* alpha-D-Glucose 6-phosphate <=> beta-D-Glucose 6-phosphate (R02739, EC 5.3.1.9). Catalysed by glucose-6-phosphate isomerase: pgi.
* alpha-D-Glucose 6-phosphate <=> beta-D-Fructose 6-phosphate (R02740, EC 5.3.1.9). Catalysed by glucose-6-phosphate isomerase: pgi.
* D-Glyceraldehyde 3-phosphate => 3-Phospho-D-glycerate. D-Glyceraldehyde 3-phosphate + NADP+ + H2O <=> 3-Phospho-D-glycerate + NADPH + H+ (R01058, EC 1.2.1.9). Catalysed by glyceraldehyde-3-phosphate dehydrogenase (NADP+): gapN (SNAG_0968).
* (S)-Lactate <=> Pyruvate. (S)-Lactate + NAD+ <=> Pyruvate + NADH + H+ (R00703, EC 1.1.1.27). Catalysed by L-lactate dehydrogenase: ldh (SNAG_0870).
* Ethanol <=> Acetaldehyde. Ethanol + NAD+ <=> Acetaldehyde + NADH + H+ (R00754, EC 1.1.1.1). Catalysed by acetaldehyde dehydrogenase / alcohol dehydrogenase: adhE (SNAG_0255).
* D-Glucose 1-phosphate <=> alpha-D-Glucose 6-phosphate (R00959, EC 5.4.2.2). Catalysed by phosphoglucomutase: pgcA (SNAG_0961).
* Salicin 6-phosphate => beta-D-Glucose 6-phosphate. Salicin 6-phosphate + H2O <=> Salicyl alcohol + beta-D-Glucose 6-phosphate (R05134, EC 3.2.1.86). Catalysed by 6-phospho-beta-glucosidase: gmuD (SNAG_1664).
* Arbutin 6-phosphate => beta-D-Glucose 6-phosphate. Arbutin 6-phosphate + H2O <=> Hydroquinone + beta-D-Glucose 6-phosphate (R05133, EC 3.2.1.86). Catalysed by 6-phospho-beta-glucosidase: gmuD.

Compounds on the reference map, across all species
Pyruvate; Acetyl-CoA; D-Glucose; Acetate; Oxaloacetate; Thiamin diphosphate; Phosphoenolpyruvate; Acetaldehyde; D-Fructose 6-phosphate; D-Glucose 1-phosphate; Glycerone phosphate; D-Glyceraldehyde 3-phosphate; (S)-Lactate; 3-Phospho-D-glycerate; beta-D-Glucose; 3-Phospho-D-glyceroyl phosphate; alpha-D-Glucose; D-Fructose 1,6-bisphosphate; Ethanol; 2-Phospho-D-glycerate; alpha-D-Glucose 6-phosphate; 2,3-Bisphospho-D-glycerate; beta-D-Glucose 6-phosphate; Salicin; 2-(alpha-Hydroxyethyl)thiamine diphosphate; Arbutin; Arbutin 6-phosphate; Salicin 6-phosphate; Enzyme N6-(lipoyl)lysine; Enzyme N6-(dihydrolipoyl)lysine; [Dihydrolipoyllysine-residue acetyltransferase] S-acetyldihydrolipoyllysine

This pathway is Glycolysis / Gluconeogenesis - Streptococcus sp. NPS 308.
KEGG pathway strn00010
Class: Metabolism > Carbohydrate metabolism

Glycolysis is the process of converting glucose into pyruvate and generating small amounts of ATP (energy) and NADH (reducing power). It is a central pathway that produces important precursor metabolites: six-carbon compounds of glucose-6P and fructose-6P and three-carbon compounds of glycerone-P, glyceraldehyde-3P, glycerate-3P, phosphoenolpyruvate, and pyruvate. Acetyl-CoA, another important precursor metabolite, is produced by oxidative decarboxylation of pyruvate. When the enzyme genes of this pathway are examined in completely sequenced genomes, the reaction steps of three-carbon compounds from glycerone-P to pyruvate form a conserved core module, which is found in almost all organisms and which sometimes contains operon structures in bacterial genomes. Gluconeogenesis is a synthesis pathway of glucose from noncarbohydrate precursors. It is essentially a reversal of glycolysis with minor variations of alternative paths.

Modules complete in this genome
* Glycolysis, core module involving three-carbon compounds (M00002)
* Glycolysis (Embden-Meyerhof pathway), glucose => pyruvate (M00001)
* Pyruvate oxidation, pyruvate => acetyl-CoA (M00307)

Related pathways
* Citrate cycle (TCA cycle); Pentose phosphate pathway; Starch and sucrose metabolism; Pyruvate metabolism; Propanoate metabolism; Carbon fixation by Calvin cycle
